Organism: Tistrella mobilis KA081020-065. Proteins placed by automatic annotation (unreviewed entries).

Sub-pathway: pyridoxine 5'-phosphate from D-erythrose 4-phosphate
Step 4 of 5: 4-hydroxythreonine-4-phosphate dehydrogenase (EC 1.1.1.262). Genes: pdxA (TMO_1851, I3TLQ2)
  4-(phosphooxy)-L-threonine + NAD(+) = 3-amino-2-oxopropyl phosphate + CO2 + NADH [RHEA:32275]
Step 5 of 5: pyridoxine 5'-phosphate synthase (EC 2.6.99.2). Genes: pdxJ (TMO_c0631, I3TWV3)
  3-amino-2-oxopropyl phosphate + 1-deoxy-D-xylulose 5-phosphate = pyridoxine 5'-phosphate + phosphate + 2 H2O + H(+) [RHEA:15265]

Pathway: pyridoxine 5'-phosphate biosynthesis (cofactor biosynthesis) in Tistrella mobilis KA081020-065.
